A KEGG organism pathway
Organism: Condylostylus longicornis (Eukaryotes > Animals > Insects > Diptera)
Genes are placed on KEGG's reference pathway by orthology. The organism may not use every step.

Reaction sequence 1
(1) GTP => Formamidopyrimidine nucleoside triphosphate. GTP + H2O <=> Formamidopyrimidine nucleoside triphosphate (R00428, EC 3.5.4.16). Catalysed by GTP cyclohydrolase IA: 129613002, 129615507, 129606404.
(2) Formamidopyrimidine nucleoside triphosphate => 2,5-Diaminopyrimidine nucleoside triphosphate. Formamidopyrimidine nucleoside triphosphate + H2O <=> 2,5-Diaminopyrimidine nucleoside triphosphate + Formate (R05046, EC 3.5.4.16). Catalysed by GTP cyclohydrolase IA: 129613002, 129615507, 129606404.
(3) 2,5-Diaminopyrimidine nucleoside triphosphate <=> 2,5-Diamino-6-(5'-triphosphoryl-3',4'-trihydroxy-2'-oxopentyl)-amino-4-oxopyrimidine (R05048, EC 3.5.4.16). Catalysed by GTP cyclohydrolase IA: 129613002, 129615507, 129606404.
(4) 2,5-Diamino-6-(5'-triphosphoryl-3',4'-trihydroxy-2'-oxopentyl)-amino-4-oxopyrimidine => 7,8-Dihydroneopterin 3'-triphosphate. 7,8-Dihydroneopterin 3'-triphosphate + H2O <=> 2,5-Diamino-6-(5'-triphosphoryl-3',4'-trihydroxy-2'-oxopentyl)-amino-4-oxopyrimidine (R04639, EC 3.5.4.16). Catalysed by GTP cyclohydrolase IA: 129613002, 129615507, 129606404.
(5) 7,8-Dihydroneopterin 3'-triphosphate => 6-Pyruvoyltetrahydropterin. 7,8-Dihydroneopterin 3'-triphosphate <=> 6-Pyruvoyltetrahydropterin + Triphosphate (R04286, EC 4.2.3.12). Catalysed by 6-pyruvoyltetrahydropterin/6-carboxytetrahydropterin synthase: purple (129614792).
(6) 6-Pyruvoyltetrahydropterin => Tetrahydrobiopterin. Tetrahydrobiopterin + 2 NADP+ <=> 6-Pyruvoyltetrahydropterin + 2 NADPH + 2 H+ (R08208, EC 1.1.1.153). Catalysed by sepiapterin reductase: Sptr (129615556).

Reaction sequence 2
(1) GTP => (8S)-3',8-Cyclo-7,8-dihydroguanosine 5'-triphosphate. GTP + S-Adenosyl-L-methionine + Reduced acceptor <=> (8S)-3',8-Cyclo-7,8-dihydroguanosine 5'-triphosphate + 5'-Deoxyadenosine + L-Methionine + Acceptor (R09394, EC 4.1.99.22). Catalysed by GTP 3',8-cyclase / cyclic pyranopterin monophosphate synthase: Mocs1 (129608612).
(2) (8S)-3',8-Cyclo-7,8-dihydroguanosine 5'-triphosphate => Precursor Z. (8S)-3',8-Cyclo-7,8-dihydroguanosine 5'-triphosphate + H2O <=> Precursor Z + Diphosphate (R11372, EC 4.6.1.17). Catalysed by cyclic pyranopterin monophosphate synthase: 129618111; GTP 3',8-cyclase / cyclic pyranopterin monophosphate synthase: Mocs1.
(3) Precursor Z => Molybdopterin. Precursor Z + 2 Thiocarboxy-[sulfur-carrier protein] <=> Molybdopterin + 2 Sulfur-carrier protein (R09395, EC 2.8.1.12). Catalysed by molybdopterin synthase catalytic subunit: Mocs2B (129605831).
(4) Molybdopterin => Adenylated molybdopterin. ATP + Molybdopterin <=> Diphosphate + Adenylated molybdopterin (R09726, EC 2.7.7.75). Catalysed by gephyrin: cin (129613085).
(5) Adenylated molybdopterin => Molybdoenzyme molybdenum cofactor. Adenylated molybdopterin + Molybdate <=> Molybdoenzyme molybdenum cofactor + AMP + H2O (R09735, EC 2.10.1.1). Catalysed by gephyrin: cin.

Further reactions
* 7,8-Dihydroneopterin 3'-triphosphate => 7,8-Dihydroneopterin. 7,8-Dihydroneopterin 3'-triphosphate + 3 H2O <=> 7,8-Dihydroneopterin + 3 Orthophosphate (R04620, EC 3.1.3.1). Catalysed by alkaline phosphatase: 129607632, 129605535, 129605540, Alp12 (129610672), Alp4 (129605581), 129610970, 129611697, 129612000; alkaline phosphatase D: 129617141.
* 7,8-Dihydroneopterin 3'-triphosphate => 6-Carboxy-5,6,7,8-tetrahydropterin. 7,8-Dihydroneopterin 3'-triphosphate + H2O <=> 6-Carboxy-5,6,7,8-tetrahydropterin + Acetaldehyde + Triphosphate (R09959, EC 4.1.2.50). Catalysed by 6-pyruvoyltetrahydropterin/6-carboxytetrahydropterin synthase: purple.
* 6-Pyruvoyltetrahydropterin => Pyrimidodiazepine. Pyrimidodiazepine + Glutathione disulfide + H2O <=> 6-Pyruvoyltetrahydropterin + 2 Glutathione (R03984, EC 1.5.4.1). Catalysed by pyrimidodiazepine synthase: 129614604.
* 6-Pyruvoyltetrahydropterin => 6-Lactoyl-5,6,7,8-tetrahydropterin. 6-Lactoyl-5,6,7,8-tetrahydropterin + NADP+ <=> 6-Pyruvoyltetrahydropterin + NADPH + H+ (R04285, EC 1.1.1.21). Catalysed by aldehyde reductase: 129609295, 129609296, 129613501, 129606587.
* 6-Lactoyl-5,6,7,8-tetrahydropterin => Tetrahydrobiopterin. Tetrahydrobiopterin + NADP+ <=> 6-Lactoyl-5,6,7,8-tetrahydropterin + NADPH + H+ (R01813, EC 1.1.1.153). Catalysed by sepiapterin reductase: Sptr.
* Tetrahydrobiopterin => 4a-Hydroxytetrahydrobiopterin. L-Phenylalanine + Tetrahydrobiopterin + Oxygen <=> L-Tyrosine + 4a-Hydroxytetrahydrobiopterin (R07211, EC 1.14.16.1). Catalysed by phenylalanine-4-hydroxylase: 129611569.
* 4a-Hydroxytetrahydrobiopterin => Dihydrobiopterin. 4a-Hydroxytetrahydrobiopterin <=> Dihydrobiopterin + H2O (R04734, EC 4.2.1.96). Catalysed by 4a-hydroxytetrahydrobiopterin dehydratase: Pcd (129610000).
* Dihydrobiopterin <=> Tetrahydrobiopterin. Dihydrobiopterin + NADH + H+ <=> Tetrahydrobiopterin + NAD+ (R01793, EC 1.5.1.34). Catalysed by dihydropteridine reductase: Dhpr (129606726).
* Tetrahydrobiopterin => 4a-Hydroxytetrahydrobiopterin. L-Tyrosine + Tetrahydrobiopterin + Oxygen <=> 3,4-Dihydroxy-L-phenylalanine + 4a-Hydroxytetrahydrobiopterin (R07212, EC 1.14.16.2). Catalysed by tyrosine 3-monooxygenase: ple (129613871).
* Tetrahydrobiopterin => 4a-Hydroxytetrahydrobiopterin. L-Tryptophan + Tetrahydrobiopterin + Oxygen <=> 5-Hydroxy-L-tryptophan + 4a-Hydroxytetrahydrobiopterin (R07213, EC 1.14.16.4). Catalysed by tryptophan 5-monooxygenase: Trhn (129613820).
* Dihydrobiopterin <=> Tetrahydrobiopterin. Dihydrobiopterin + NADPH + H+ <=> Tetrahydrobiopterin + NADP+ (R01794, EC 1.5.1.34). Catalysed by dihydropteridine reductase: Dhpr.
* Sepiapterin => 7,8-Dihydrobiopterin. 7,8-Dihydrobiopterin + NADP+ <=> Sepiapterin + NADPH + H+ (R02975, EC 1.1.1.153). Catalysed by sepiapterin reductase: Sptr.
* 6-Pyruvoyltetrahydropterin => 6-(1'-Hydroxy-2'-oxopropyl)-tetrahydropterin. 6-(1'-Hydroxy-2'-oxopropyl)-tetrahydropterin + NADP+ <=> 6-Pyruvoyltetrahydropterin + NADPH + H+ (R11763, EC 1.1.1.153). Catalysed by sepiapterin reductase: Sptr.
* 6-(1'-Hydroxy-2'-oxopropyl)-tetrahydropterin => Tetrahydrobiopterin. Tetrahydrobiopterin + NADP+ <=> 6-(1'-Hydroxy-2'-oxopropyl)-tetrahydropterin + NADPH + H+ (R11764, EC 1.1.1.21). Catalysed by aldehyde reductase: 129609295, 129609296, 129613501, 129606587.
* Molybdoenzyme molybdenum cofactor => Thio-molybdenum cofactor. Molybdoenzyme molybdenum cofactor + L-Cysteine + Reduced acceptor + H+ <=> Thio-molybdenum cofactor + L-Alanine + H2O + Acceptor (R11583, EC 2.8.1.9). Catalysed by molybdenum cofactor sulfurtransferase: mal (129609041).
* THF-polyglutamate => Tetrahydrofolate. THF-polyglutamate + (n-1) H2O <=> Tetrahydrofolate + (n-1) L-Glutamate (R04242, EC 3.4.19.9). Catalysed by gamma-glutamyl hydrolase: 129607510.

Name of this pathway: Folate biosynthesis - Condylostylus longicornis
KEGG pathway clon00790
Class: Metabolism > Metabolism of cofactors and vitamins

Modules complete in this genome
* Tetrahydrobiopterin biosynthesis, GTP => BH4 (M00842)
* Molybdenum cofactor biosynthesis, GTP => molybdenum cofactor (M00880)
